# Phototransduction - Charadrius vociferus (killdeer)
KEGG pathway cvf04744
Organism: Charadrius vociferus (killdeer) (Eukaryotes > Animals > Birds > other Neoaves)
The steps and any description are KEGG's general ones. This genome's genes are matched to them by orthology.
Class: Organismal Systems > Sensory system

## Interactions and regulation (reference wiring, genes placed by orthology)
* Calcium cation binds GUCA1B group (GUCA1B, GUCA1A, GUCA1C, 104285569 [GUCA1]).
* GUCA1B group inhibits GUCY2F/104295306 [GUCY2D_E].
* GUCY2F/104295306 [GUCY2D_E] activates 3',5'-Cyclic GMP.
* Calcium cation binds CALML4 group (CALML4, CALM2, CALML5, CALM1, 104290389 [CALM]).
* CALML4 group inhibits CNGA1/CNGB1.
* 3',5'-Cyclic GMP binds CNGA1/CNGB1.
* GRK7/104290376 [GRK1_7] inhibits RHO/104289326 [RHO] by phosphorylation.
* RHO/104289326 [RHO] activates GNAT1/GNB1/104292945 [GNAT1_2].
* GNAT1/GNB1/104292945 [GNAT1_2] activates PDE6B.
* SAG inhibits RHO/104289326 [RHO].
* RGS9 inhibits GNAT1/GNB1/104292945 [GNAT1_2].
* Magnesium cation binds GUCA1B group.
* GUCA1B group activates GUCY2F/104295306 [GUCY2D_E].
* RHO/104289326 [RHO] binds 11-cis-Retinal.
* Retinal binds RHO/104289326 [RHO].
* 3',5'-Cyclic GMP dissociates from CNGA1/CNGB1.

## Genes
* RHO (104284548): rhodopsin [K04250]
* 104289326: green-sensitive opsin [K04250]
* 104290376: rhodopsin kinase-like [K00909; EC 2.7.11.14]
* GRK7 (104290843): G protein-coupled receptor kinase 7 [K00909; EC 2.7.11.14]
* SAG (104287792): S-arrestin [K19627]
* 104292945: guanine nucleotide-binding protein G(t) subunit alpha-2-like [K04631]
* GNAT1 (104288879): guanine nucleotide-binding protein G(t) subunit alpha-1 [K04631]
* GNB1 (104290505): guanine nucleotide-binding protein G(I)/G(S)/G(T) subunit beta-1 [K04536]
* RGS9 (104295069): regulator of G-protein signaling 9 [K13765]
* PDE6B (104284924): rod cGMP-specific 3',5'-cyclic phosphodiesterase subunit beta [K13756; EC 3.1.4.35]
* 104295306: LOW QUALITY PROTEIN: retinal guanylyl cyclase 2-like [K12321; EC 4.6.1.2]
* GUCY2F (104283109): retinal guanylyl cyclase 2 [K12322; EC 4.6.1.2]
* GUCA1B (104289480): guanylyl cyclase-activating protein 2 [K08328]
* GUCA1A (104289505): guanylyl cyclase-activating protein 1 [K08328]
* GUCA1C (104289533): guanylyl cyclase-activating protein 3 [K08328]
* 104285569: guanylyl cyclase-activating protein 1-like [K08328]
* SLC24A1 (104288100): sodium/potassium/calcium exchanger 1 [K13749]
* CALML4 (104292668): calmodulin-like protein 4 [K02183]
* 104290389: calmodulin-like [K02183]
* CALM2 (104282562): calmodulin [K02183]
* CALML5 (104284618): calmodulin-like protein 5 [K02183]
* CALM1 (104286947): LOW QUALITY PROTEIN: calmodulin [K02183]
* CNGA1 (104286422): cGMP-gated cation channel alpha-1 [K04948]
* CNGB1 (104294845): cyclic nucleotide-gated cation channel beta-1 [K04952]
